# RNA processing > RNA modification > tRNA methylation > tRNA guanosine-methyltransferase (TRM5)

Organism: Marchantia polymorpha
Source: MapMan bin assignment (PLAZA 5.0)

Genes assigned to this bin (2):
- Mapoly0022s0148
- Mapoly0023s0079

Identifier: 16.5.7.10
Parent bin: RNA processing > RNA modification > tRNA methylation
